One subsystem of EMBL GEMs Corynebacterium freneyi DNF00450, a genome-scale metabolic model of Corynebacterium freneyi DNF00450: 94 reactions and 84 genes.
The model file names no subsystems; reactions are grouped by the subsystem or pathway that their identifiers have in BiGG, VMH, KEGG or MetaCyc, so a group may be only a fragment of its pathway.

1. 4-aminobenzoate synthase, EC 4.1.3.38
   4-amino-4-deoxychorismate => 4-Aminobenzoate + H+ + Pyruvate  (cytosol)
   Genes: WP_035122772.1 or WP_052054499.1

2. Dihydropteroate synthase, EC 2.5.1.15
   4-Aminobenzoate + 6-hydroxymethyl-dihydropterin pyrophosphate => Dihydropteroate + Diphosphate  (cytosol)
   Genes: WP_035119641.1 or WP_052054516.1

3. Dihydrofolate synthase, EC 6.3.2.17
   ATP + Dihydropteroate + L-Glutamate => ADP + 7,8-Dihydrofolate + H+ + Phosphate  (cytosol)
   Genes: WP_084082627.1

4. Dihydrofolate reductase, EC 1.5.1.3
   7,8-Dihydrofolate + H+ + NADPH <=> NADP+ + 5,6,7,8-Tetrahydrofolate  (cytosol)
   Genes: WP_052054170.1

5. 1-deoxy-D-xylulose 5-phosphate synthase, EC 2.2.1.7
   Glyceraldehyde 3-phosphate + H+ + Pyruvate => CO2 + 1-deoxy-D-xylulose 5-phosphate  (cytosol)
   Genes: WP_035121896.1

6. 1-deoxy-D-xylulose reductoisomerase, EC 1.1.1.267
   1-deoxy-D-xylulose 5-phosphate + H+ + NADPH => 2-C-methyl-D-erythritol 4-phosphate + NADP+  (cytosol)
   Genes: WP_052054032.1

7. 2-C-methyl-D-erythritol 4-phosphate cytidylyltransferase, EC 2.7.7.60
   2-C-methyl-D-erythritol 4-phosphate + CTP + H+ => 4-(cytidine 5'-diphospho)-2-C-methyl-D-erythritol + Diphosphate  (cytosol)
   Genes: WP_052053933.1

8. 4-(cytidine 5'-diphospho)-2-C-methyl-D-erythritol kinase, EC 2.7.1.148
   4-(cytidine 5'-diphospho)-2-C-methyl-D-erythritol + ATP => 2-phospho-4-(cytidine 5'-diphospho)-2-C-methyl-D-erythritol + ADP + H+  (cytosol)
   Genes: WP_084082613.1

9. 2-C-methyl-D-erythritol 2,4-cyclodiphosphate synthase, EC 4.6.1.12
   2-phospho-4-(cytidine 5'-diphospho)-2-C-methyl-D-erythritol => 2-C-methyl-D-erythritol 2,4-cyclodiphosphate + CMP  (cytosol)
   Genes: WP_035119795.1

10. 2C-methyl-D-erythritol 2,4 cyclodiphosphate dehydratase
   2-C-methyl-D-erythritol 2,4-cyclodiphosphate + NADH => 1-hydroxy-2-methyl-2-(E)-butenyl 4-diphosphate + H2O + NAD+  (cytosol)
   Genes: WP_035120840.1

11. 1-hydroxy-2-methyl-2-(E)-butenyl 4-diphosphate reductase (dmpp), EC 1.17.1.2
   H+ + 1-hydroxy-2-methyl-2-(E)-butenyl 4-diphosphate + NADH => Dimethylallyl diphosphate + H2O + NAD+  (cytosol)
   Genes: WP_035122564.1 or WP_035123157.1

12. Dimethylallyltranstransferase, EC 2.5.1.1
   Dimethylallyl diphosphate + Isopentenyl diphosphate => Geranyl diphosphate + Diphosphate  (cytosol)
   Genes: WP_035121386.1 or WP_035124161.1

13. Geranyltranstransferase, EC 2.5.1.10
   Geranyl diphosphate + Isopentenyl diphosphate => Farnesyl diphosphate + Diphosphate  (cytosol)
   Genes: WP_035121386.1 or WP_035124161.1 or WP_052054375.1

14. Octaprenyl pyrophosphate synthase, EC 2.5.1.90
   Farnesyl diphosphate + 5 Isopentenyl diphosphate => All-trans-Octaprenyl diphosphate + 5 Diphosphate  (cytosol)
   Genes: WP_035121386.1 or WP_052054104.1

15. 1,4-dihydroxy-2-naphthoate octaprenyltransferase
   1,4-Dihydroxy-2-naphthoate + All-trans-Octaprenyl diphosphate => 2-Demethylmenaquinone 8 + CO2 + H+ + Diphosphate  (cytosol)
   Genes: WP_035120018.1

16. 1-hydroxy-2-methyl-2-(E)-butenyl 4-diphosphate reductase (ipdp), EC 1.17.1.2
   H+ + 1-hydroxy-2-methyl-2-(E)-butenyl 4-diphosphate + NADH => H2O + Isopentenyl diphosphate + NAD+  (cytosol)
   Genes: WP_035122564.1 or WP_035123157.1

17. Pyridoxine 5'-phosphate synthase
   1-deoxy-D-xylulose 5-phosphate + NAD+ + O-Phospho-4-hydroxy-L-threonine => CO2 + H+ + 2 H2O + NADH + Pyridoxine 5'-phosphate + Phosphate  (cytosol)

18. Pyridoxine 5'-phosphate oxidase (anaerboic
   NAD+ + Pyridoxine 5'-phosphate => H+ + NADH + Pyridoxal 5'-phosphate  (cytosol)

19. Thiazole phosphate synthesis
   ATP + L-Cysteine + 1-deoxy-D-xylulose 5-phosphate + L-Tyrosine => 4-Methyl-5-(2-phosphoethyl)-thiazole + L-Alanine + AMP + CO2 + H+ + H2O + Diphosphate + 4-Hydroxy-benzyl alcohol  (cytosol)
   Genes: WP_035122290.1 or WP_084082766.1

20. Thiamine-phosphate diphosphorylase, EC 2.5.1.3
   2-Methyl-4-amino-5-hydroxymethylpyrimidine diphosphate + 4-Methyl-5-(2-phosphoethyl)-thiazole + H+ => Diphosphate + Thiamin monophosphate  (cytosol)
   Genes: WP_052054207.1

21. Thiamine-phosphate kinase, EC 2.7.4.16
   ATP + Thiamin monophosphate => ADP + Thiamine diphosphate  (cytosol)
   Genes: WP_035122149.1

22. 2-oxoglutarate decarboxylase, EC 4.1.1.71
   2-Oxoglutarate + H+ + Thiamine diphosphate => CO2 + Succinate semialdehyde-thiamin diphosphate anion  (cytosol)
   Genes: WP_084082694.1

23. 2-succinyl-6-hydroxy-2,4-cyclohexadiene 1-carboxylate synthase
   Isochorismate + Succinate semialdehyde-thiamin diphosphate anion => 2-Succinyl-6-hydroxy-2,4-cyclohexadiene-1-carboxylate + Pyruvate + Thiamine diphosphate  (cytosol)
   Genes: WP_084082694.1

24. O-succinylbenzoate-CoA synthase, EC 4.2.1.113
   2-Succinyl-6-hydroxy-2,4-cyclohexadiene-1-carboxylate => H2O + O-Succinylbenzoate  (cytosol)
   Genes: WP_084082695.1

25. O-succinylbenzoate-CoA ligase, EC 6.2.1.26
   ATP + CoA + O-Succinylbenzoate => AMP + Diphosphate + O-Succinylbenzoyl-CoA  (cytosol)
   Genes: WP_084082588.1

26. Naphthoate synthase, EC 4.1.3.36
   O-Succinylbenzoyl-CoA => CoA + 1,4-Dihydroxy-2-naphthoate  (cytosol)
   Genes: WP_035121388.1

27. Thiamin pyrophosphatase, EC 3.6.1.15
   H2O + Thiamine diphosphate => H+ + Phosphate + Thiamin monophosphate  (cytosol)
   Genes: WP_035121652.1

28. S-adenosylmethione:2-demthylmenaquinole methyltransferase (menaquinone 8), EC 2.1.1.163
   2-Demethylmenaquinol 8 + S-Adenosyl-L-methionine => S-Adenosyl-L-homocysteine + H+ + Menaquinol 8  (cytosol)
   Genes: WP_011867702.1

29. Aspartate 1-decarboxylase, EC 4.1.1.15
   L-Aspartate + H+ => Beta-Alanine + CO2  (cytosol)
   Genes: WP_035124213.1

30. Pantothenate synthase, EC 6.3.2.1
   Beta-Alanine + ATP + (R)-Pantoate => AMP + H+ + (R)-Pantothenate + Diphosphate  (cytosol)
   Genes: WP_084082977.1

31. Pantothenate kinase, EC 2.7.1.33
   ATP + (R)-Pantothenate => D-4'-Phosphopantothenate + ADP + H+  (cytosol)
   Genes: WP_035123110.1

32. Phosphopantothenate-cysteine ligase, EC 6.3.2.5
   D-4'-Phosphopantothenate + CTP + L-Cysteine => N-((R)-4-Phosphopantothenoyl)-L-cysteine + CMP + H+ + Diphosphate  (cytosol)
   Genes: WP_035124004.1

33. Phosphopantothenoylcysteine decarboxylase, EC 4.1.1.36
   N-((R)-4-Phosphopantothenoyl)-L-cysteine + H+ => CO2 + Pantetheine 4'-phosphate  (cytosol)
   Genes: WP_035124004.1

34. Pantetheine-phosphate adenylyltransferase, EC 2.7.7.3
   ATP + H+ + Pantetheine 4'-phosphate => Dephospho-CoA + Diphosphate  (cytosol)
   Genes: WP_035122160.1

35. Dephospho-CoA kinase, EC 2.7.1.24
   ATP + Dephospho-CoA => ADP + CoA + H+  (cytosol)
   Genes: WP_084082809.1

36. L-aspartate oxidase, EC 1.5.99
   L-Aspartate + Fumarate => H+ + Iminoaspartate + Succinate  (cytosol)
   Genes: WP_084082797.1

37. Quinolinate synthase, EC 2.5.1.72
   Dihydroxyacetone phosphate + Iminoaspartate => 2 H2O + Phosphate + Quinolinate  (cytosol)
   Genes: WP_084082796.1

38. Nicotinate-nucleotide diphosphorylase (carboxylating), EC 2.4.2.19
   2 H+ + 5-Phospho-alpha-D-ribose 1-diphosphate + Quinolinate => CO2 + Nicotinate D-ribonucleotide + Diphosphate  (cytosol)
   Genes: WP_035122586.1

39. Biotin synthase (ala-L producing)
   L-Cysteine + Dethiobiotin => L-Alanine + Biotin + 2 H+  (cytosol)
   Genes: WP_035122524.1

40. Biotin synthase, EC 2.8.1.6
   Dethiobiotin + 2 Sulfur <=> Biotin + Hydrogen sulfide  (cytosol)
   Genes: WP_035122524.1

41. 3,4-Dihydroxy-2-butanone-4-phosphate synthase, EC 4.1.99.12
   D-Ribulose 5-phosphate => 3,4-dihydroxy-2-butanone 4-phosphate + Formate + H+  (cytosol)

42. Riboflavin synthase, EC 2.5.1.78
   4-(1-D-Ribitylamino)-5-aminouracil + 3,4-dihydroxy-2-butanone 4-phosphate => 6,7-Dimethyl-8-(1-D-ribityl)lumazine + 2 H2O + Phosphate  (cytosol)
   Genes: WP_035124020.1 and WP_035124024.1

43. Riboflavin synthase, EC 2.5.1.9
   2 6,7-Dimethyl-8-(1-D-ribityl)lumazine => 4-(1-D-Ribitylamino)-5-aminouracil + Riboflavin  (cytosol)
   Genes: WP_035124020.1 and WP_035124024.1

44. Riboflavin kinase, EC 2.7.1.26
   ATP + Riboflavin => ADP + FMN + H+  (cytosol)
   Genes: WP_035120887.1 or WP_084082640.1

45. FMN adenylyltransferase, EC 2.7.7.2
   ATP + FMN + H+ => FAD + Diphosphate  (cytosol)
   Genes: WP_035120887.1

46. FMN reductase, EC 1.5.1.42
   FMN + H+ + NADH => Reduced FMN + NAD+  (cytosol)
   Genes: WP_035122547.1 or WP_035123059.1 or WP_035124089.1

47. FMN reductase, EC 1.5.1.39
   FMN + H+ + NADPH => Reduced FMN + NADP+  (cytosol)
   Genes: WP_035123059.1 or WP_035124089.1

48. Erythrose 4-phosphate dehydrogenase, EC 1.2.1.72
   D-Erythrose 4-phosphate + H2O + NAD+ <=> 4-Phospho-D-erythronate + 2 H+ + NADH  (cytosol)

49. Erythronate 4-phosphate (4per) dehydrogenase, EC 1.1.1.290
   4-Phospho-D-erythronate + NAD+ <=> H+ + NADH + 2-Oxo-3-hydroxy-4-phosphobutanoate  (cytosol)

50. O-Phospho-4-hydroxy-L-threonine:2-oxoglutarate aminotransferase, EC 2.6.1.52
   L-Glutamate + 2-Oxo-3-hydroxy-4-phosphobutanoate <=> 2-Oxoglutarate + O-Phospho-4-hydroxy-L-threonine  (cytosol)
   Genes: WP_035120385.1

51. Glutathione oxidoreductase, EC 1.8.1.7
   Oxidized glutathione + H+ + NADPH <=> 2 Reduced glutathione + NADP+  (cytosol)
   Genes: WP_035120850.1

52. GTP cyclohydrolase I, EC 3.5.4.16
   GTP + H2O => 2-Amino-4-hydroxy-6-(erythro-1,2,3-trihydroxypropyl)dihydropteridine triphosphate + Formate + H+  (cytosol)
   Genes: WP_084082978.1

53. Dihydroneopterin triphosphate pyrophosphatase, EC 3.6.1.67
   2-Amino-4-hydroxy-6-(erythro-1,2,3-trihydroxypropyl)dihydropteridine triphosphate + H2O => Dihydroneopterin monophosphate + H+ + Diphosphate  (cytosol)
   Genes: WP_035120319.1 or WP_035120616.1 or WP_035122665.1 or WP_052054347.1 or WP_084082753.1 or WP_084082906.1

54. Dihydroneopterin monophosphate dephosphorylase, EC 3.6.1.-
   Dihydroneopterin monophosphate + H2O => Dihydroneopterin + Phosphate  (cytosol)
   Genes: WP_035120616.1 or WP_035122665.1 or WP_052054347.1 or WP_084082906.1

55. Dihydroneopterin aldolase reversible, EC 4.1.2.25
   Dihydroneopterin <=> 6-hydroxymethyl dihydropterin + Glycolaldehyde  (cytosol)
   Genes: WP_035124219.1

56. 6-hydroxymethyl-dihydropterin pyrophosphokinase, EC 2.7.6.3
   6-hydroxymethyl dihydropterin + ATP => 6-hydroxymethyl-dihydropterin pyrophosphate + AMP + H+  (cytosol)

57. GTP cyclohydrolase II (25drapp), EC 3.5.4.25
   GTP + 3 H2O => 2,5-Diamino-6-(ribosylamino)-4-(3H)-pyrimidinone 5'-phosphate + Formate + 2 H+ + Diphosphate  (cytosol)

58. Diaminohydroxyphosphoribosylaminopryrimidine deaminase (25drapp), EC 3.5.4.26
   2,5-Diamino-6-(ribosylamino)-4-(3H)-pyrimidinone 5'-phosphate + H+ + H2O => 5-Amino-6-(5'-phosphoribosylamino)uracil + Ammonium  (cytosol)
   Genes: WP_035124018.1

59. 5-amino-6-(5-phosphoribosylamino)uracil reductase, EC 1.1.1.193
   5-Amino-6-(5'-phosphoribosylamino)uracil + H+ + NADPH => 5-Amino-6-(5'-phosphoribitylamino)uracil + NADP+  (cytosol)

60. Pyrimidine phosphatase, EC 3.1.3.-
   5-Amino-6-(5'-phosphoribitylamino)uracil + H2O => 4-(1-D-Ribitylamino)-5-aminouracil + Phosphate  (cytosol)

61. GTP diphosphokinase, EC 2.7.6.5
   ATP + GTP => AMP + Guanosine 3'-diphosphate 5'-triphosphate + H+  (cytosol)
   Genes: WP_084082793.1 or WP_084082954.1

62. Guanosine 3'-diphosphate 5'-triphosphate 3'-diphosphatase, EC 3.1.7.2
   Guanosine 3'-diphosphate 5'-triphosphate + H2O => GTP + Diphosphate  (cytosol)

63. Hydroxymethylpyrimidine kinase (ATP), EC 2.7.1.49
   4-Amino-5-hydroxymethyl-2-methylpyrimidine + ATP => 4-Amino-2-methyl-5-phosphomethylpyrimidine + ADP + H+  (cytosol)
   Genes: WP_084082728.1

64. Phosphomethylpyrimidine kinase, EC 2.7.4.7
   4-Amino-2-methyl-5-phosphomethylpyrimidine + ATP => 2-Methyl-4-amino-5-hydroxymethylpyrimidine diphosphate + ADP  (cytosol)
   Genes: WP_084082728.1

65. 2-Methyl-4-amino-5-hydroxymethylpyrimidine diphosphatase
   2-Methyl-4-amino-5-hydroxymethylpyrimidine diphosphate + H2O => 4-Amino-2-methyl-5-phosphomethylpyrimidine + H+ + Phosphate  (cytosol)
   Genes: WP_035121652.1

66. Isochorismate synthase, EC 5.4.4.2
   Chorismate <=> Isochorismate  (cytosol)
   Genes: WP_035123815.1 or WP_052054477.1

67. Isochorismatase, EC 3.3.2.1
   H2O + Isochorismate => 2,3-Dihydro-2,3-dihydroxybenzoate + Pyruvate  (cytosol)

68. 2,3-dihydro-2,3-dihydroxybenzoate dehydrogenase, EC 1.3.1.28
   2,3-Dihydro-2,3-dihydroxybenzoate + NAD+ <=> 2,3-Dihydroxybenzoate + H+ + NADH  (cytosol)
   Genes: WP_035123607.1

69. 2,3-dihydroxybenzoate adenylate synthase, EC 2.7.7.58
   2,3-Dihydroxybenzoate + ATP + H+ => (2,3-Dihydroxybenzoyl)adenylate + Diphosphate  (cytosol)
   Genes: WP_035123841.1

70. Enterochelin synthase
   3 (2,3-Dihydroxybenzoyl)adenylate + 3 L-seryl-AMP => 6 AMP + Enterochelin + 6 H+  (cytosol)

71. 3-methyl-2-oxobutanoate hydroxymethyltransferase, EC 2.1.2.11
   3-Methyl-2-oxobutanoate + H2O + 5,10-Methylenetetrahydrofolate => 2-Dehydropantoate + 5,6,7,8-Tetrahydrofolate  (cytosol)
   Genes: WP_035123062.1

72. 2-dehydropantoate 2-reductase, EC 1.1.1.169
   2-Dehydropantoate + H+ + NADPH => NADP+ + (R)-Pantoate  (cytosol)

73. NAD diphosphatase, EC 3.6.1.9
   H2O + NAD+ => AMP + 2 H+ + NMN  (cytosol)
   Genes: WP_084082910.1

74. NMN nucleosidase, EC 3.2.2.14
   H2O + NMN => H+ + Nicotinamide + Alpha-D-Ribose 5-phosphate  (cytosol)

75. Nicotinamidase, EC 3.5.1.19
   H2O + Nicotinamide => Nicotinate + Ammonium  (cytosol)
   Genes: WP_084082863.1

76. Nicotinic acid mononucleotide pyrophosphorylase, EC 6.3.4.21
   ATP + H2O + Nicotinate + 5-Phospho-alpha-D-ribose 1-diphosphate => ADP + Nicotinate D-ribonucleotide + Phosphate + Diphosphate  (cytosol)
   Genes: WP_035120167.1

77. NAD kinase, EC 2.7.1.23
   ATP + NAD+ => ADP + H+ + NADP+  (cytosol)
   Genes: WP_035123731.1

78. NAD synthase (nh3), EC 6.3.1.5
   ATP + Deamino-NAD+ + Ammonium => AMP + H+ + NAD+ + Diphosphate  (cytosol)
   Genes: WP_035123887.1

79. Ribosylnicotinamide kinase, EC 2.7.1.22
   ATP + N Ribosylnicotinamide C11H15N2O5 => ADP + H+ + NMN  (cytosol)
   Genes: WP_052053881.1

80. (L-seryl)adenylate synthase
   ATP + H+ + L-Serine <=> Diphosphate + L-seryl-AMP  (cytosol)
   Genes: WP_035123831.1

81. Coproporphyrinogen oxidase (O2 required), EC 1.3.3.3
   Coproporphyrinogen III + 2 H+ + O2 => 2 CO2 + 2 H2O + Protoporphyrinogen IX  (cytosol)
   Genes: WP_084082949.1

82. Protoporphyrinogen oxidase (aerobic), EC 1.3.3.4
   1.5 O2 + Protoporphyrinogen IX => 3 H2O + Protoporphyrin  (cytosol)
   Genes: WP_035121969.1 or WP_084082916.1

83. Ferrochelatase, EC 4.99.1.1
   Fe2+ + Protoporphyrin => 2 H+ + Protoheme  (cytosol)
   Genes: WP_035120725.1

84. Glutamate-1-semialdehyde aminotransferase, EC 5.4.3.8
   L-Glutamate 1-semialdehyde <=> 5-Amino-4-oxopentanoate  (cytosol)
   Genes: WP_035120033.1

85. Porphobilinogen synthase, EC 4.2.1.24
   2 5-Amino-4-oxopentanoate => H+ + 2 H2O + Porphobilinogen  (cytosol)
   Genes: WP_035120039.1

86. Hydroxymethylbilane synthase, EC 4.3.1.8
   H2O + 4 Porphobilinogen => Hydroxymethylbilane + 4 Ammonium  (cytosol)
   Genes: WP_035120074.1

87. Uroporphyrinogen-III synthase, EC 4.2.1.75
   Hydroxymethylbilane => H2O + Uroporphyrinogen III  (cytosol)
   Genes: WP_084082586.1

88. Uroporphyrinogen methyltransferase, EC 2.1.1.107
   2 S-Adenosyl-L-methionine + Uroporphyrinogen III => 2 S-Adenosyl-L-homocysteine + Dihydrosirohydrochlorin + H+  (cytosol)
   Genes: WP_035120864.1

89. Sirohydrochlorin dehydrogenase (NAD), EC 1.3.1.76
   Dihydrosirohydrochlorin + NAD+ => H+ + NADH + Sirohydrochlorin  (cytosol)
   Genes: WP_035120864.1

90. Sirohydrochlorin ferrochelatase, EC 4.99.1.4
   Fe2+ + Sirohydrochlorin => 3 H+ + Siroheme  (cytosol)
   Genes: WP_035120864.1

91. SHCHD3
   Dihydrosirohydrochlorin + NAD+ => H+ + NADH + Sirohydrochlorin 2  (cytosol)
   Genes: WP_035120864.1

92. Uroporphyrinogen decarboxylase (uroporphyrinogen III), EC 4.1.1.37
   4 H+ + Uroporphyrinogen III => 4 CO2 + Coproporphyrinogen III  (cytosol)
   Genes: WP_084082732.1

93. Glutamyl-tRNA reductase, EC 1.2.1.70
   L-Glutamyl-tRNA(Glu) + H+ + NADPH => L-Glutamate 1-semialdehyde + NADP+ + TRNA (Glu)  (cytosol)
   Genes: WP_035120047.1

94. Glutamyl-tRNA synthetase, EC 6.1.1.24
   ATP + L-Glutamate + TRNA (Glu) => AMP + L-Glutamyl-tRNA(Glu) + Diphosphate  (cytosol)
   Genes: WP_035122668.1

Genes: WP_035121652.1, WP_035122772.1, WP_052054499.1, WP_011867702.1, WP_035124213.1, WP_084082797.1, WP_035122524.1, WP_084082613.1, WP_084082949.1, WP_035123607.1, WP_035123841.1, WP_052054170.1, WP_084082627.1, WP_035120018.1, WP_035124219.1, WP_035124018.1, WP_035119641.1, WP_052054516.1, WP_035121386.1, WP_035124161.1, WP_035122564.1, WP_035123157.1, WP_035120616.1, WP_035122665.1, WP_052054347.1, WP_084082906.1, WP_035120319.1, WP_084082753.1, WP_084082809.1, WP_052054032.1, WP_035121896.1, WP_035120725.1, WP_035120887.1, WP_035122547.1, WP_035123059.1, WP_035124089.1, WP_035120033.1, WP_035120047.1, WP_035122668.1, WP_052054375.1, WP_035120850.1, WP_084082978.1, WP_084082793.1, WP_084082954.1, WP_035120074.1, WP_084082728.1, WP_035123815.1, WP_052054477.1, WP_035120840.1, WP_035119795.1, WP_052053933.1, WP_035123062.1, WP_084082910.1, WP_035123731.1, WP_035123887.1, WP_035120167.1, WP_084082863.1, WP_035122586.1, WP_035121388.1, WP_052054104.1, WP_035120385.1, WP_084082694.1, WP_084082977.1, WP_035123110.1, WP_035120039.1, WP_035124004.1, WP_035121969.1, WP_084082916.1, WP_035122160.1, WP_084082796.1, WP_084082640.1, WP_035124020.1, WP_035124024.1, WP_052053881.1, WP_035123831.1, WP_035120864.1, WP_084082588.1, WP_084082695.1, WP_035122290.1, WP_084082766.1, WP_035122149.1, WP_052054207.1, WP_084082586.1, WP_084082732.1

Subsystem: Cofactor and Prosthetic Group Biosynthesis